Terpenoid backbone biosynthesis - Chlorobium phaeovibrioides
KEGG pathway pvi00900
Organism: Chlorobium phaeovibrioides (Prokaryotes > Bacteria > Chlorobiota > Chlorobium)
Derived from the reference map by orthology, which does not show that the pathway is active here.
Class: Metabolism > Metabolism of terpenoids and polyketides

[C5 isoprenoid biosynthesis, non-mevalonate pathway (module M00096, complete in this genome)]
Step 1: D-Glyceraldehyde 3-phosphate + Pyruvate <=> 1-Deoxy-D-xylulose 5-phosphate. Pyruvate + D-Glyceraldehyde 3-phosphate <=> 1-Deoxy-D-xylulose 5-phosphate + CO2 (R05636, EC 2.2.1.7). Catalysed by 1-deoxy-D-xylulose-5-phosphate synthase: Cvib_0498.
Step 2: 1-Deoxy-D-xylulose 5-phosphate => 2-C-Methyl-D-erythritol 4-phosphate. 2-C-Methyl-D-erythritol 4-phosphate + NADP+ <=> 1-Deoxy-D-xylulose 5-phosphate + NADPH + H+ (R05688, EC 1.1.1.267). Catalysed by 1-deoxy-D-xylulose-5-phosphate reductoisomerase: Cvib_0138.
Step 3: 2-C-Methyl-D-erythritol 4-phosphate => 4-(Cytidine 5'-diphospho)-2-C-methyl-D-erythritol. 2-C-Methyl-D-erythritol 4-phosphate + CTP <=> 4-(Cytidine 5'-diphospho)-2-C-methyl-D-erythritol + Diphosphate (R05633, EC 2.7.7.60). Catalysed by 2-C-methyl-D-erythritol 4-phosphate cytidylyltransferase: Cvib_1049.
Step 4: 4-(Cytidine 5'-diphospho)-2-C-methyl-D-erythritol => 2-Phospho-4-(cytidine 5'-diphospho)-2-C-methyl-D-erythritol. 4-(Cytidine 5'-diphospho)-2-C-methyl-D-erythritol + ATP <=> 2-Phospho-4-(cytidine 5'-diphospho)-2-C-methyl-D-erythritol + ADP (R05634, EC 2.7.1.148). Catalysed by 4-diphosphocytidyl-2-C-methyl-D-erythritol kinase: Cvib_1321.
Step 5: 2-Phospho-4-(cytidine 5'-diphospho)-2-C-methyl-D-erythritol => 2-C-Methyl-D-erythritol 2,4-cyclodiphosphate. 2-Phospho-4-(cytidine 5'-diphospho)-2-C-methyl-D-erythritol <=> 2-C-Methyl-D-erythritol 2,4-cyclodiphosphate + CMP (R05637, EC 4.6.1.12). Catalysed by 2-C-methyl-D-erythritol 2,4-cyclodiphosphate synthase: Cvib_1388.
Step 6: 2-C-Methyl-D-erythritol 2,4-cyclodiphosphate => 1-Hydroxy-2-methyl-2-butenyl 4-diphosphate. 2-C-Methyl-D-erythritol 2,4-cyclodiphosphate + 2 Reduced ferredoxin <=> 1-Hydroxy-2-methyl-2-butenyl 4-diphosphate + H2O + 2 Oxidized ferredoxin (R08689, EC 1.17.7.1). Catalysed by (E)-4-hydroxy-3-methylbut-2-enyl-diphosphate synthase: Cvib_1613. Alternatively: 1-Hydroxy-2-methyl-2-butenyl 4-diphosphate + H2O + Oxidized flavodoxin <=> 2-C-Methyl-D-erythritol 2,4-cyclodiphosphate + Reduced flavodoxin (R10859, EC 1.17.7.3). Catalysed by (E)-4-hydroxy-3-methylbut-2-enyl-diphosphate synthase: Cvib_1613.
Step 7: 1-Hydroxy-2-methyl-2-butenyl 4-diphosphate => Isopentenyl diphosphate. 1-Hydroxy-2-methyl-2-butenyl 4-diphosphate + 2 Reduced ferredoxin + 2 H+ <=> Isopentenyl diphosphate + 2 Oxidized ferredoxin + H2O (R05884, EC 1.17.7.4). Catalysed by 4-hydroxy-3-methylbut-2-en-1-yl diphosphate reductase: Cvib_1518.
Step 8: Isopentenyl diphosphate <=> Dimethylallyl diphosphate (R01123, EC 5.3.3.2). Catalysed by isopentenyl-diphosphate Delta-isomerase: Cvib_1545.

[C10-C20 isoprenoid biosynthesis, bacteria (module M00364, complete in this genome)]
Step 1: Dimethylallyl diphosphate + Isopentenyl diphosphate => Geranyl diphosphate. Dimethylallyl diphosphate + Isopentenyl diphosphate <=> Diphosphate + Geranyl diphosphate (R01658, EC 2.5.1.1). Catalysed by geranylgeranyl diphosphate synthase, type II: Cvib_1546.
Step 2: Geranyl diphosphate + Isopentenyl diphosphate => trans,trans-Farnesyl diphosphate. Geranyl diphosphate + Isopentenyl diphosphate <=> Diphosphate + trans,trans-Farnesyl diphosphate (R02003, EC 2.5.1.10). Catalysed by geranylgeranyl diphosphate synthase, type II: Cvib_1546.
Step 3: trans,trans-Farnesyl diphosphate + Isopentenyl diphosphate => Geranylgeranyl diphosphate. trans,trans-Farnesyl diphosphate + Isopentenyl diphosphate <=> Diphosphate + Geranylgeranyl diphosphate (R02061, EC 2.5.1.29). Catalysed by geranylgeranyl diphosphate synthase, type II: Cvib_1546.

[Further reactions]
- 1-Hydroxy-2-methyl-2-butenyl 4-diphosphate => Dimethylallyl diphosphate. Dimethylallyl diphosphate + 2 Oxidized ferredoxin + H2O <=> 1-Hydroxy-2-methyl-2-butenyl 4-diphosphate + 2 Reduced ferredoxin + 2 H+ (R08210, EC 1.17.7.4). Catalysed by 4-hydroxy-3-methylbut-2-en-1-yl diphosphate reductase: Cvib_1518.
- trans,trans-Farnesyl diphosphate => di-trans,poly-cis-Undecaprenyl diphosphate. trans,trans-Farnesyl diphosphate + 8 Isopentenyl diphosphate <=> di-trans,poly-cis-Undecaprenyl diphosphate + 8 Diphosphate (R06447, EC 2.5.1.31). Catalysed by undecaprenyl diphosphate synthase: Cvib_1531.
- trans,trans-Farnesyl diphosphate => all-trans-Octaprenyl diphosphate. trans,trans-Farnesyl diphosphate + 5 Isopentenyl diphosphate <=> all-trans-Octaprenyl diphosphate + 5 Diphosphate (R09248, EC 2.5.1.90). Catalysed by octaprenyl-diphosphate synthase: Cvib_0973.
- S-Farnesyl protein => Protein C-terminal S-farnesyl-L-cysteine. S-Farnesyl protein + H2O <=> Protein C-terminal S-farnesyl-L-cysteine + Peptide (R09845, EC 3.4.24.84). Catalysed by STE24 endopeptidase: Cvib_1333.
- Geranylgeranyl diphosphate => Phytyl diphosphate. Geranylgeranyl diphosphate + 3 H+ + 3 NADPH <=> Phytyl diphosphate + 3 NADP+ (R02063, EC 1.3.1.83). Catalysed by geranylgeranyl diphosphate/geranylgeranyl-bacteriochlorophyllide a reductase: Cvib_0020.

[Modules complete in this genome]
- C10-C20 isoprenoid biosynthesis, bacteria (M00364)
- C5 isoprenoid biosynthesis, non-mevalonate pathway (M00096)
